A KEGG organism pathway
Organism: Streptomyces kanamyceticus (Prokaryotes > Bacteria > Actinomycetota > Streptomyces)
Genes are placed on KEGG's reference pathway by orthology. The organism may not use every step.

Genes
CP970_02285: amino acid adenylation domain-containing protein [K16378]
CP970_02335: cytochrome P450 [K16379]
CP970_02340: FkbM family methyltransferase [K16381]
CP970_02205: 3-hydroxyacyl-CoA dehydrogenase family protein [K16024]
CP970_02200: acyl carrier protein [K16025]
CP970_02195: acyl-CoA dehydrogenase family protein [K16026; EC 1.2.99.11]
CP970_02190: HAD-IIIC family phosphatase [K16027]

The pathway described above: Type I polyketide structures - Streptomyces kanamyceticus
KEGG pathway ska01052
Class: Metabolism > Metabolism of terpenoids and polyketides
